A KEGG organism pathway
Organism: Helicobacter suis (Prokaryotes > Bacteria > Campylobacterota > Helicobacter)
Derived from the reference map by orthology, which does not show that the pathway is active here.

## Interactions and regulation (reference wiring, genes placed by orthology)
  ureI is linked to the complex of ureB + ureA via Urea.
  Ammonia is linked to the complex of ureB + ureA (relation type not given).

## Genes
  ureB (NHP194022_11750): Urease subunit beta UreB [K01428; EC 3.5.1.5]
  ureI (NHP194022_11760): Urease accessory protein UreI [K03191]
  virB11-3 (NHP194022_06210): VirB11 type IV secretion ATPase VirB11-3 [K03196; EC 7.4.2.8]
  prtC (NHP194022_08710): U32 family peptidase [K08303; EC 3.4.-.-]
  ureA (NHP194022_11740): Urease subunit alpha UreA [K14048; EC 3.5.1.5]

The pathway described above: Epithelial cell signaling in Helicobacter pylori infection - Helicobacter suis
KEGG pathway hsh05120
Class: Human Diseases > Infectious disease: bacterial
